Pathway: Biosynthesis of various other secondary metabolites - Streptomyces nojiriensis
KEGG pathway snf00997
Organism: Streptomyces nojiriensis (Prokaryotes > Bacteria > Actinomycetota > Streptomyces)
The steps and any description are KEGG's general ones. This genome's genes are matched to them by orthology.
Only part of this genome's gene assignments is listed here.
Class: Metabolism > Biosynthesis of other secondary metabolites

Reactions:
Dimethylallyl diphosphate + Isopentenyl diphosphate <=> Diphosphate + Geranyl diphosphate (R01658, EC 2.5.1.1). Catalysed by geranylgeranyl diphosphate synthase, type I: JYK04_05619, JYK04_06892, JYK04_07528.
Geranyl diphosphate + Isopentenyl diphosphate <=> Diphosphate + trans,trans-Farnesyl diphosphate (R02003, EC 2.5.1.10). Catalysed by geranylgeranyl diphosphate synthase, type I: JYK04_05619, JYK04_06892, JYK04_07528.
trans,trans-Farnesyl diphosphate + Isopentenyl diphosphate <=> Diphosphate + Geranylgeranyl diphosphate (R02061, EC 2.5.1.29). Catalysed by geranylgeranyl diphosphate synthase, type I: JYK04_05619, JYK04_06892, JYK04_07528.
